A KEGG organism pathway
Organism: Leptotrichia trevisanii (Prokaryotes > Bacteria > Fusobacteriota > Leptotrichia)
Derived from the reference map by orthology, which does not show that the pathway is active here.
Only part of this genome's gene assignments is listed here.

[Reaction sequence 1]
1) D-Ribulose 5-phosphate <=> D-Arabinose 5-phosphate. D-Arabinose 5-phosphate <=> D-Ribulose 5-phosphate (R01530, EC 5.3.1.13). Catalysed by arabinose-5-phosphate isomerase: JMUB4039_0516.
2) D-Arabinose 5-phosphate => 3-Deoxy-D-manno-octulosonate 8-phosphate. 3-Deoxy-D-manno-octulosonate 8-phosphate + Orthophosphate <=> Phosphoenolpyruvate + D-Arabinose 5-phosphate + H2O (R03254, EC 2.5.1.55). Catalysed by 2-dehydro-3-deoxyphosphooctonate aldolase (KDO 8-P synthase): JMUB4039_0669.
3) 3-Deoxy-D-manno-octulosonate 8-phosphate => 3-Deoxy-D-manno-octulosonate. 3-Deoxy-D-manno-octulosonate 8-phosphate + H2O <=> 3-Deoxy-D-manno-octulosonate + Orthophosphate (R03350, EC 3.1.3.45). Catalysed by 3-deoxy-D-manno-octulosonate 8-phosphate phosphatase (KDO 8-P phosphatase): JMUB4039_0097.
4) 3-Deoxy-D-manno-octulosonate => CMP-3-deoxy-D-manno-octulosonate. CTP + 3-Deoxy-D-manno-octulosonate <=> Diphosphate + CMP-3-deoxy-D-manno-octulosonate (R03351, EC 2.7.7.38). Catalysed by 3-deoxy-manno-octulosonate cytidylyltransferase (CMP-KDO synthetase): JMUB4039_0412.

[Reaction sequence 2]
1) D-Glucose 1-phosphate => dTDP-glucose. dTTP + D-Glucose 1-phosphate <=> Diphosphate + dTDP-glucose (R02328, EC 2.7.7.24). Catalysed by glucose-1-phosphate thymidylyltransferase: rmlA (JMUB4039_0117).
2) dTDP-glucose => dTDP-4-oxo-6-deoxy-D-glucose. dTDP-glucose <=> dTDP-4-oxo-6-deoxy-D-glucose + H2O (R06513, EC 4.2.1.46). Catalysed by dTDP-glucose 4,6-dehydratase: JMUB4039_2345.
3) dTDP-4-oxo-6-deoxy-D-glucose <=> dTDP-4-dehydro-beta-L-rhamnose (R06514, EC 5.1.3.13). Catalysed by dTDP-4-dehydrorhamnose 3,5-epimerase: rfbC (JMUB4039_2346).
4) dTDP-4-dehydro-beta-L-rhamnose => dTDP-L-rhamnose. dTDP-L-rhamnose + NADP+ <=> dTDP-4-dehydro-beta-L-rhamnose + NADPH + H+ (R02777, EC 1.1.1.133). Catalysed by dTDP-4-dehydrorhamnose reductase: JMUB4039_0100.

[Reaction sequence 3 (genes listed for only part of it)]
1) Sedoheptulose 7-phosphate <=> D-glycero-beta-D-manno-Heptose 7-phosphate (R05645, EC 5.3.1.28). Catalysed by D-sedoheptulose 7-phosphate isomerase: JMUB4039_0858.
2) D-glycero-beta-D-manno-Heptose 7-phosphate => D-glycero-beta-D-manno-Heptose 1,7-bisphosphate. ATP + D-glycero-beta-D-manno-Heptose 7-phosphate <=> ADP + D-glycero-beta-D-manno-Heptose 1,7-bisphosphate (R05646, EC 2.7.1.167). Catalysed by D-glycero-beta-D-manno-heptose-7-phosphate kinase: JMUB4039_1730.
3) D-glycero-beta-D-manno-Heptose 1,7-bisphosphate => D-glycero-beta-D-manno-Heptose 1-phosphate. D-glycero-beta-D-manno-Heptose 1,7-bisphosphate + H2O <=> D-glycero-beta-D-manno-Heptose 1-phosphate + Orthophosphate (R05647, EC 3.1.3.82). Catalysed by D-glycero-D-manno-heptose 1,7-bisphosphate phosphatase: JMUB4039_0044.
4) D-glycero-beta-D-manno-Heptose 1-phosphate => ADP-D-glycero-beta-D-manno-heptose. ATP + D-glycero-beta-D-manno-Heptose 1-phosphate <=> Diphosphate + ADP-D-glycero-beta-D-manno-heptose (R05644, EC 2.7.7.70). Catalysed by D-glycero-beta-D-manno-heptose 1-phosphate adenylyltransferase: JMUB4039_2225.
5) ADP-D-glycero-beta-D-manno-heptose => ADP-L-glycero-beta-D-manno-heptose. Reaction R05176.

[Reaction sequence 4 (genes listed for only part of it)]
1) Sedoheptulose 7-phosphate <=> D-glycero-alpha-D-manno-Heptose 7-phosphate (R09769, EC 5.3.1.28). Catalysed by D-sedoheptulose 7-phosphate isomerase: JMUB4039_0858.
2) D-glycero-alpha-D-manno-Heptose 7-phosphate => D-glycero-alpha-D-manno-Heptose 1,7-bisphosphate. Reaction R09770.
3) D-glycero-alpha-D-manno-Heptose 1,7-bisphosphate => D-glycero-alpha-D-manno-Heptose 1-phosphate. D-glycero-alpha-D-manno-Heptose 1,7-bisphosphate + H2O <=> D-glycero-alpha-D-manno-Heptose 1-phosphate + Orthophosphate (R09771, EC 3.1.3.83). Catalysed by D-glycero-D-manno-heptose 1,7-bisphosphate phosphatase: JMUB4039_0044.
4) D-glycero-alpha-D-manno-Heptose 1-phosphate => GDP-D-glycero-alpha-D-manno-heptose. Reaction R09772.

[Further reactions]
  D-Mannose 1-phosphate <=> GDP-mannose. GTP + D-Mannose 1-phosphate <=> Diphosphate + GDP-mannose (R00885, EC 2.7.7.13). Catalysed by mannose-1-phosphate guanylyltransferase: JMUB4039_0515.
  D-Glucose 1-phosphate <=> UDP-glucose. UTP + D-Glucose 1-phosphate <=> Diphosphate + UDP-glucose (R00289, EC 2.7.7.9). Catalysed by UTP--glucose-1-phosphate uridylyltransferase: JMUB4039_1361.
  N-Acetyl-alpha-D-glucosamine 1-phosphate => UDP-N-acetyl-alpha-D-glucosamine. UTP + N-Acetyl-alpha-D-glucosamine 1-phosphate <=> Diphosphate + UDP-N-acetyl-alpha-D-glucosamine (R00416, EC 2.7.7.23). Catalysed by bifunctional UDP-N-acetylglucosamine pyrophosphorylase / glucosamine-1-phosphate N-acetyltransferase: JMUB4039_2126.

The pathway described above: O-Antigen nucleotide sugar biosynthesis - Leptotrichia trevisanii
KEGG pathway lte00541
Class: Metabolism > Glycan biosynthesis and metabolism

[Modules complete in this genome]
  CMP-KDO biosynthesis, ribulose-5P => CMP-KDO (M00063)
  dTDP-L-Rha biosynthesis, Glc-1P => dTDP-L-Rha (M00793)
